LOC_Os03g60630 targets
Oryza sativa Japonica Group, PlantRegMap

Family: Dof
Method: promoter motif matches that lie in conserved elements or pass the FunTFBS conservation filter

Targets with a functional binding site (FunTFBS) (363):
LOC_Os01g02310 LOC_Os01g02940 LOC_Os01g05289 LOC_Os01g05710 LOC_Os01g09450 LOC_Os01g11580 LOC_Os01g14920 LOC_Os01g17070 LOC_Os01g18890 LOC_Os01g24920 LOC_Os01g25065 LOC_Os01g28970 LOC_Os01g28980 LOC_Os01g29230 LOC_Os01g32770 LOC_Os01g40360 LOC_Os01g40750 LOC_Os01g43774 LOC_Os01g45530 LOC_Os01g49460 LOC_Os01g58580 LOC_Os01g59265 LOC_Os01g59600 LOC_Os01g59660 LOC_Os01g60040
LOC_Os01g61620 LOC_Os01g63500 LOC_Os01g64010 LOC_Os01g65000 LOC_Os01g67070 LOC_Os01g67630 LOC_Os01g68230 LOC_Os01g68330 LOC_Os01g68740 LOC_Os01g72820 LOC_Os01g72860 LOC_Os02g02470 LOC_Os02g06410 LOC_Os02g07170 LOC_Os02g08300 LOC_Os02g09590 LOC_Os02g11890 LOC_Os02g16630 LOC_Os02g16860 LOC_Os02g18140 LOC_Os02g18320 LOC_Os02g18770 LOC_Os02g20500 LOC_Os02g22380 LOC_Os02g24354
LOC_Os02g25230 LOC_Os02g26860 LOC_Os02g27950 LOC_Os02g32490 LOC_Os02g32730 LOC_Os02g34690 LOC_Os02g37440 LOC_Os02g38430 LOC_Os02g38470 LOC_Os02g39030 LOC_Os02g39420 LOC_Os02g40340 LOC_Os02g42880 LOC_Os02g43180 LOC_Os02g44130 LOC_Os02g44360 LOC_Os02g45010 LOC_Os02g45130 LOC_Os02g45344 LOC_Os02g47500 LOC_Os02g52330 LOC_Os02g54500 LOC_Os02g57260 LOC_Os02g57910 LOC_Os02g58210
LOC_Os03g02110 LOC_Os03g02170 LOC_Os03g02330 LOC_Os03g05630 LOC_Os03g06630 LOC_Os03g07880 LOC_Os03g07990 LOC_Os03g10380 LOC_Os03g16610 LOC_Os03g17530 LOC_Os03g19310 LOC_Os03g19350 LOC_Os03g20450 LOC_Os03g20590 LOC_Os03g21510 LOC_Os03g21740 LOC_Os03g21750 LOC_Os03g22410 LOC_Os03g22930 LOC_Os03g24520 LOC_Os03g24910 LOC_Os03g25070 LOC_Os03g27830 LOC_Os03g29850 LOC_Os03g31290
LOC_Os03g32430 LOC_Os03g32790 LOC_Os03g35640 LOC_Os03g37930 LOC_Os03g40070 LOC_Os03g46681 LOC_Os03g49860 LOC_Os03g49870 LOC_Os03g51380 LOC_Os03g52750 LOC_Os03g52890 LOC_Os03g53500 LOC_Os03g53510 LOC_Os03g53860 LOC_Os03g54050 LOC_Os03g55040 LOC_Os03g56480 LOC_Os03g56510 LOC_Os03g58640 LOC_Os03g58650 LOC_Os03g59220 LOC_Os03g59530 LOC_Os03g64390 LOC_Os04g01439 LOC_Os04g03050
LOC_Os04g03290 LOC_Os04g08390 LOC_Os04g12850 LOC_Os04g16734 LOC_Os04g16798 LOC_Os04g17220 LOC_Os04g19200 LOC_Os04g20880 LOC_Os04g24140 LOC_Os04g24690 LOC_Os04g25550 LOC_Os04g28040 LOC_Os04g28750 LOC_Os04g31070 LOC_Os04g31140 LOC_Os04g32870 LOC_Os04g33430 LOC_Os04g35780 LOC_Os04g37450 LOC_Os04g38300 LOC_Os04g38880 LOC_Os04g39030 LOC_Os04g45310 LOC_Os04g45570 LOC_Os04g46040
LOC_Os04g48020 LOC_Os04g48530 LOC_Os04g58564 LOC_Os04g59060 LOC_Os05g01450 LOC_Os05g01730 LOC_Os05g02050 LOC_Os05g02060 LOC_Os05g02240 LOC_Os05g02360 LOC_Os05g02435 LOC_Os05g02470 LOC_Os05g03330 LOC_Os05g05270 LOC_Os05g06280 LOC_Os05g06450 LOC_Os05g06750 LOC_Os05g08470 LOC_Os05g13820 LOC_Os05g20930 LOC_Os05g23940 LOC_Os05g26940 LOC_Os05g27100 LOC_Os05g28630 LOC_Os05g28650
LOC_Os05g28720 LOC_Os05g30200 LOC_Os05g33110 LOC_Os05g34580 LOC_Os05g34870 LOC_Os05g35320 LOC_Os05g36350 LOC_Os05g38640 LOC_Os05g48640 LOC_Os05g48760 LOC_Os06g01600 LOC_Os06g01890 LOC_Os06g03676 LOC_Os06g04460 LOC_Os06g05230 LOC_Os06g05600 LOC_Os06g09450 LOC_Os06g09850 LOC_Os06g12610 LOC_Os06g13150 LOC_Os06g19610 LOC_Os06g19680 LOC_Os06g25930 LOC_Os06g26080 LOC_Os06g30160
LOC_Os06g32990 LOC_Os06g34630 LOC_Os06g35560 LOC_Os06g36230 LOC_Os06g37780 LOC_Os06g40940 LOC_Os06g44970 LOC_Os06g46400 LOC_Os06g49030 LOC_Os06g49890 LOC_Os06g50420 LOC_Os06g51084 LOC_Os06g51290 LOC_Os07g01280 LOC_Os07g04190 LOC_Os07g04200 LOC_Os07g07780 LOC_Os07g07950 LOC_Os07g08080 LOC_Os07g08330 LOC_Os07g10440 LOC_Os07g12490 LOC_Os07g13260 LOC_Os07g17070 LOC_Os07g18930
LOC_Os07g25002 LOC_Os07g27960 LOC_Os07g29520 LOC_Os07g30774 LOC_Os07g32590 LOC_Os07g34980 LOC_Os07g40550 LOC_Os07g40580 LOC_Os07g44290 LOC_Os07g45350 LOC_Os07g46500 LOC_Os07g49020 LOC_Os08g01250 LOC_Os08g01530 LOC_Os08g14630 LOC_Os08g15149 LOC_Os08g15246 LOC_Os08g17210 LOC_Os08g17220 LOC_Os08g27180 LOC_Os08g30070 LOC_Os08g30980 LOC_Os08g33380 LOC_Os08g33680 LOC_Os08g35790
LOC_Os08g36560 LOC_Os08g38570 LOC_Os08g39990 LOC_Os08g41600 LOC_Os08g43680 LOC_Os08g44430 LOC_Os08g44460 LOC_Os08g44510 LOC_Os09g12380 LOC_Os09g12790 LOC_Os09g13770 LOC_Os09g15090 LOC_Os09g15750 LOC_Os09g16920 LOC_Os09g19400 LOC_Os09g20980 LOC_Os09g22070 LOC_Os09g23110 LOC_Os09g23340 LOC_Os09g23780 LOC_Os09g24700 LOC_Os09g27960 LOC_Os09g28150 LOC_Os09g29404 LOC_Os09g32290
LOC_Os09g35700 LOC_Os09g36820 LOC_Os09g37012 LOC_Os09g39250 LOC_Os10g02720 LOC_Os10g06500 LOC_Os10g06510 LOC_Os10g08610 LOC_Os10g10130 LOC_Os10g13500 LOC_Os10g18060 LOC_Os10g18070 LOC_Os10g20600 LOC_Os10g21266 LOC_Os10g21600 LOC_Os10g24070 LOC_Os10g25090 LOC_Os10g26570 LOC_Os10g28250 LOC_Os10g32140 LOC_Os10g33770 LOC_Os10g33940 LOC_Os10g35100 LOC_Os10g36590 LOC_Os10g36870
LOC_Os10g38206 LOC_Os10g38560 LOC_Os10g38640 LOC_Os10g39400 LOC_Os10g39740 LOC_Os10g39980 LOC_Os10g40550 LOC_Os10g40555 LOC_Os10g41534 LOC_Os10g42280 LOC_Os10g42830 LOC_Os11g04740 LOC_Os11g04750 LOC_Os11g06950 LOC_Os11g07490 LOC_Os11g07810 LOC_Os11g09780 LOC_Os11g12500 LOC_Os11g12740 LOC_Os11g13810 LOC_Os11g13930 LOC_Os11g18640 LOC_Os11g19370 LOC_Os11g24560 LOC_Os11g26120
LOC_Os11g27470 LOC_Os11g27480 LOC_Os11g27540 LOC_Os11g28540 LOC_Os11g29390 LOC_Os11g35620 LOC_Os11g37080 LOC_Os11g38010 LOC_Os11g38400 LOC_Os11g38970 LOC_Os11g40510 LOC_Os11g41890 LOC_Os11g42590 LOC_Os12g01590 LOC_Os12g02290 LOC_Os12g08740 LOC_Os12g10570 LOC_Os12g10630 LOC_Os12g13710 LOC_Os12g14059 LOC_Os12g17530 LOC_Os12g18110 LOC_Os12g21470 LOC_Os12g22140 LOC_Os12g22284
LOC_Os12g24630 LOC_Os12g26970 LOC_Os12g32940 LOC_Os12g34880 LOC_Os12g34980 LOC_Os12g37430 LOC_Os12g38040 LOC_Os12g38210 LOC_Os12g38610 LOC_Os12g39810 LOC_Os12g40140 LOC_Os12g41470 LOC_Os12g41680

Targets with a motif in a conserved element (761):
LOC_Os12g08960, LOC_Os07g13520, LOC_Os03g31000, LOC_Os03g38990, LOC_Os10g14814, LOC_Os08g21250, LOC_Os02g24636, LOC_Os12g10390, LOC_Os01g73960, LOC_Os07g09384, LOC_Os04g54200, LOC_Os03g62510, LOC_Os04g16818, LOC_Os08g08820, LOC_Os04g16732, LOC_Os10g21194, LOC_Os06g39712, LOC_Os12g05890, LOC_Os01g43070, LOC_Os12g02250, LOC_Os12g05120, LOC_Os07g38970, LOC_Os09g24406, LOC_Os12g39420, LOC_Os03g61990,
LOC_Os04g43020, LOC_Os01g51200, LOC_Os06g01370, LOC_Os07g31390, LOC_Os03g27260, LOC_Os03g21990, LOC_Os03g13730, LOC_Os07g07230, LOC_Os01g57945, LOC_Os08g19210, LOC_Os04g25250, LOC_Os02g14620, LOC_Os05g02670, LOC_Os08g44670, LOC_Os01g71320, LOC_Os10g21254, LOC_Os03g24560, LOC_Os04g42240, LOC_Os08g36460, LOC_Os01g29760, LOC_Os07g48620, LOC_Os10g26050, LOC_Os02g52380, LOC_Os07g15950, LOC_Os03g41064,
LOC_Os03g10890, LOC_Os10g21312, LOC_Os05g48600, LOC_Os04g16712, LOC_Os01g37850, LOC_Os09g38460, LOC_Os08g41790, LOC_Os04g39430, LOC_Os06g39738, LOC_Os02g42000, LOC_Os07g41280, LOC_Os05g46510, LOC_Os08g35540, LOC_Os05g43540, LOC_Os02g49870, LOC_Os11g08650, LOC_Os01g31810, LOC_Os04g16834, LOC_Os02g02010, LOC_Os09g26420, LOC_Os05g29700, LOC_Os04g53670, LOC_Os01g40450, LOC_Os10g38229, LOC_Os09g07120,
LOC_Os06g09790, LOC_Os08g35300, LOC_Os07g34580, LOC_Os01g66420, LOC_Os04g04080, LOC_Os11g15630, LOC_Os01g57966, LOC_Os06g35980, LOC_Os01g29488, LOC_Os06g39030, LOC_Os11g32759, LOC_Os02g49992, LOC_Os07g02630, LOC_Os04g16762, LOC_Os10g32509, LOC_Os05g50140, LOC_Os03g01630, LOC_Os08g13280, LOC_Os07g45070, LOC_Os07g25024, LOC_Os04g48010, LOC_Os11g35730, LOC_Os04g34630, LOC_Os04g16820, LOC_Os01g73200,
LOC_Os07g16224, LOC_Os07g22820, LOC_Os03g51970, LOC_Os01g69130, LOC_Os10g21404, LOC_Os04g04980, LOC_Os12g21490, LOC_Os11g35670, LOC_Os01g43550, LOC_Os11g01830, LOC_Os02g43120, LOC_Os03g08880, LOC_Os11g05930, LOC_Os07g48120, LOC_Os08g02440, LOC_Os11g22404, LOC_Os01g25510, LOC_Os08g07970, LOC_Os06g40650, LOC_Os02g34360, LOC_Os01g57954, LOC_Os10g21234, LOC_Os04g34450, LOC_Os10g38278, LOC_Os01g21440,
LOC_Os01g21930, LOC_Os04g30890, LOC_Os05g50490, LOC_Os06g42754, LOC_Os02g50640, LOC_Os02g24598, LOC_Os05g33860, LOC_Os03g20870, LOC_Os10g15320, LOC_Os01g50810, LOC_Os03g60992, LOC_Os08g33390, LOC_Os01g73750, LOC_Os03g47940, LOC_Os02g21110, LOC_Os06g39744, LOC_Os03g36740, LOC_Os08g37490, LOC_Os06g04910, LOC_Os03g40170, LOC_Os01g29507, LOC_Os02g24634, LOC_Os05g06720, LOC_Os07g36210, LOC_Os06g36390,
LOC_Os09g19820, LOC_Os02g01370, LOC_Os07g35960, LOC_Os11g17030, LOC_Os05g03590, LOC_Os01g07940, LOC_Os11g32840, LOC_Os08g02050, LOC_Os05g38000, LOC_Os03g14030, LOC_Os03g16850, LOC_Os06g43290, LOC_Os08g01930, LOC_Os02g55300, LOC_Os12g43340, LOC_Os03g46010, LOC_Os08g25900, LOC_Os02g47240, LOC_Os02g25580, LOC_Os03g30920, LOC_Os04g01230, LOC_Os12g40840, LOC_Os01g49930, LOC_Os01g04814, LOC_Os09g10310,
LOC_Os10g27230, LOC_Os02g24612, LOC_Os01g38930, LOC_Os09g31446, LOC_Os03g16570, LOC_Os02g47170, LOC_Os10g21344, LOC_Os11g08970, LOC_Os08g06480, LOC_Os09g33580, LOC_Os03g06390, LOC_Os08g12890, LOC_Os01g42870, LOC_Os02g24000, LOC_Os03g56790, LOC_Os10g21346, LOC_Os11g12350, LOC_Os09g24412, LOC_Os02g24340, LOC_Os03g12280, LOC_Os10g17280, LOC_Os04g56646, LOC_Os08g20070, LOC_Os08g15440, LOC_Os05g51030,
LOC_Os03g10240, LOC_Os12g17550, LOC_Os01g71970, LOC_Os02g54830, LOC_Os07g45420, LOC_Os04g31030, LOC_Os12g06330, LOC_Os08g40440, LOC_Os03g46920, LOC_Os01g57160, LOC_Os03g49770, LOC_Os02g14320, LOC_Os10g21238, LOC_Os07g22770, LOC_Os03g21820, LOC_Os04g51440, LOC_Os07g42490, LOC_Os10g02230, LOC_Os01g39520, LOC_Os09g21440, LOC_Os07g04060, LOC_Os01g09700, LOC_Os01g48020, LOC_Os07g03950, LOC_Os12g37519,
LOC_Os09g29100, LOC_Os10g41689, LOC_Os03g53050, LOC_Os12g05620, LOC_Os08g13840, LOC_Os11g10270, LOC_Os03g62430, LOC_Os09g06590, LOC_Os07g07050, LOC_Os11g06910, LOC_Os06g46435, LOC_Os09g24416, LOC_Os05g20080, LOC_Os07g39620, LOC_Os08g21820, LOC_Os02g10200, LOC_Os05g49040, LOC_Os05g45820, LOC_Os04g16748, LOC_Os04g16830, LOC_Os02g51600, LOC_Os05g01540, LOC_Os10g21940, LOC_Os04g13280, LOC_Os03g04420,
LOC_Os08g01780, LOC_Os08g06090, LOC_Os02g26490, LOC_Os04g16772, LOC_Os02g41890, LOC_Os05g22724, LOC_Os05g36240, LOC_Os09g21740, LOC_Os04g57290, LOC_Os04g09680, LOC_Os06g20354, LOC_Os07g31300, LOC_Os12g42430, LOC_Os04g54940, LOC_Os06g27870, LOC_Os12g10400, LOC_Os07g37300, LOC_Os06g51524, LOC_Os11g36490, LOC_Os11g09230, LOC_Os06g46436, LOC_Os06g39752, LOC_Os06g06050, LOC_Os02g40830, LOC_Os09g23360,
LOC_Os08g32000, LOC_Os12g38870, LOC_Os03g20750, LOC_Os03g58870, LOC_Os05g37225, LOC_Os03g40520, LOC_Os10g21310, LOC_Os01g12080, LOC_Os06g41930, LOC_Os08g15268, LOC_Os10g21298, LOC_Os04g40930, LOC_Os03g42880, LOC_Os01g55780, LOC_Os08g31140, LOC_Os09g27700, LOC_Os12g15660, LOC_Os06g39716, LOC_Os10g21342, LOC_Os07g22504, LOC_Os09g24190, LOC_Os03g64340, LOC_Os07g42600, LOC_Os11g04390, LOC_Os02g03840,
LOC_Os10g04370, LOC_Os03g06330, LOC_Os06g05100, LOC_Os11g40500, LOC_Os08g18760, LOC_Os11g45250, LOC_Os03g19280, LOC_Os02g15230, LOC_Os02g47220, LOC_Os01g04190, LOC_Os07g08210, LOC_Os11g32750, LOC_Os02g21700, LOC_Os12g23570, LOC_Os08g15296, LOC_Os02g15690, LOC_Os12g23620, LOC_Os04g14204, LOC_Os09g12560, LOC_Os05g18670, LOC_Os12g37100, LOC_Os10g33700, LOC_Os11g06850, LOC_Os05g40190, LOC_Os03g56630,
LOC_Os11g12760, LOC_Os07g22498, LOC_Os12g10550, LOC_Os03g06460, LOC_Os04g42634, LOC_Os08g15278, LOC_Os06g39740, LOC_Os03g08999, LOC_Os06g39718, LOC_Os12g17900, LOC_Os08g15270, LOC_Os07g41694, LOC_Os10g12200, LOC_Os03g42900, LOC_Os10g30850, LOC_Os06g03750, LOC_Os11g35350, LOC_Os03g13976, LOC_Os07g22740, LOC_Os04g50100, LOC_Os12g06335, LOC_Os04g16822, LOC_Os09g02350, LOC_Os09g08100, LOC_Os01g56980,
LOC_Os08g23170, LOC_Os06g22470, LOC_Os06g12050, LOC_Os02g24700, LOC_Os10g21372, LOC_Os01g62160, LOC_Os08g40190, LOC_Os01g68750, LOC_Os03g12350, LOC_Os04g14540, LOC_Os12g19600, LOC_Os05g15800, LOC_Os05g29880, LOC_Os07g49000, LOC_Os07g25022, LOC_Os07g36140, LOC_Os09g28410, LOC_Os04g16886, LOC_Os06g05110, LOC_Os02g50730, LOC_Os05g26194, LOC_Os12g33954, LOC_Os03g59280, LOC_Os01g51260, LOC_Os06g25010,
LOC_Os10g21272, LOC_Os07g40300, LOC_Os03g13460, LOC_Os05g01530, LOC_Os12g34092, LOC_Os04g22720, LOC_Os04g16775, LOC_Os06g07230, LOC_Os06g01810, LOC_Os07g37385, LOC_Os08g34950, LOC_Os01g18100, LOC_Os03g16400, LOC_Os10g21322, LOC_Os07g28440, LOC_Os12g19330, LOC_Os08g42960, LOC_Os06g28960, LOC_Os05g15680, LOC_Os01g09550, LOC_Os05g11950, LOC_Os03g36760, LOC_Os03g26960, LOC_Os11g40564, LOC_Os04g43110,
LOC_Os05g08720, LOC_Os08g15248, LOC_Os02g06580, LOC_Os07g11060, LOC_Os04g31550, LOC_Os03g15860, LOC_Os09g15170, LOC_Os01g70200, LOC_Os02g52260, LOC_Os10g20780, LOC_Os02g50350, LOC_Os04g51794, LOC_Os08g01810, LOC_Os03g37810, LOC_Os03g41470, LOC_Os04g57720, LOC_Os08g34700, LOC_Os01g55790, LOC_Os03g56430, LOC_Os03g19180, LOC_Os12g13430, LOC_Os02g47060, LOC_Os02g56280, LOC_Os04g16726, LOC_Os02g01790,
LOC_Os11g36005, LOC_Os08g26150, LOC_Os06g08270, LOC_Os10g33030, LOC_Os09g28370, LOC_Os12g38930, LOC_Os01g18584, LOC_Os07g38380, LOC_Os03g59440, LOC_Os01g72930, LOC_Os12g34154, LOC_Os03g22634, LOC_Os08g07540, LOC_Os12g41200, LOC_Os08g31270, LOC_Os01g66050, LOC_Os01g16860, LOC_Os08g35110, LOC_Os09g24414, LOC_Os11g28000, LOC_Os03g19680, LOC_Os12g40010, LOC_Os12g09660, LOC_Os04g19150, LOC_Os02g02140,
LOC_Os06g01780, LOC_Os07g09625, LOC_Os04g16742, LOC_Os10g21230, LOC_Os02g26260, LOC_Os02g37580, LOC_Os04g49920, LOC_Os04g47460, LOC_Os01g25090, LOC_Os08g15312, LOC_Os01g15830, LOC_Os06g09698, LOC_Os02g58600, LOC_Os12g13660, LOC_Os06g15350, LOC_Os04g11560, LOC_Os06g33510, LOC_Os06g33520, LOC_Os10g33970, LOC_Os09g29820, LOC_Os01g01940, LOC_Os06g48065, LOC_Os06g49830, LOC_Os10g18940, LOC_Os10g37480,
LOC_Os08g20080, LOC_Os05g23910, LOC_Os12g19285, LOC_Os02g23990, LOC_Os04g16826, LOC_Os06g48690, LOC_Os09g08464, LOC_Os01g40670, LOC_Os01g56040, LOC_Os03g04250, LOC_Os08g33150, LOC_Os01g45439, LOC_Os01g41190, LOC_Os09g39370, LOC_Os01g54050, LOC_Os06g05900, LOC_Os05g45390, LOC_Os09g04760, LOC_Os10g38274, LOC_Os02g03190, LOC_Os04g54180, LOC_Os12g34098, LOC_Os04g50730, LOC_Os03g46340, LOC_Os06g01760,
LOC_Os04g16738, LOC_Os06g43030, LOC_Os07g41600, LOC_Os07g09710, LOC_Os03g14610, LOC_Os07g17400, LOC_Os07g46810, LOC_Os04g16832, LOC_Os09g38660, LOC_Os07g45060, LOC_Os11g32140, LOC_Os01g57964, LOC_Os10g21332, LOC_Os04g54590, LOC_Os01g24500, LOC_Os04g16816, LOC_Os09g38050, LOC_Os05g37770, LOC_Os04g50216, LOC_Os10g21394, LOC_Os10g21406, LOC_Os01g58240, ChrSy.fgenesh.gene.88, LOC_Os07g25450, LOC_Os04g16838,
LOC_Os11g34200, LOC_Os01g47530, LOC_Os06g11770, LOC_Os03g26791, LOC_Os04g16856, LOC_Os02g43870, LOC_Os09g24408, LOC_Os10g32810, LOC_Os04g01940, LOC_Os04g53400, LOC_Os01g56200, LOC_Os02g46340, LOC_Os03g48220, LOC_Os05g22718, LOC_Os11g09140, LOC_Os11g02270, LOC_Os01g71558, LOC_Os04g42290, LOC_Os02g09920, LOC_Os03g14850, LOC_Os07g05470, LOC_Os07g48130, LOC_Os08g15264, LOC_Os04g44760, LOC_Os02g47020,
LOC_Os01g03440, LOC_Os10g02900, LOC_Os06g35300, LOC_Os01g55190, LOC_Os04g16760, LOC_Os08g42870, LOC_Os04g33500, LOC_Os09g21940, LOC_Os01g48760, LOC_Os04g16872, LOC_Os12g23180, LOC_Os01g32160, LOC_Os02g53500, LOC_Os03g12250, LOC_Os04g38480, LOC_Os02g13070, LOC_Os04g22130, LOC_Os06g26270, LOC_Os08g03450, LOC_Os05g47590, LOC_Os01g13000, LOC_Os03g60630, LOC_Os05g03100, LOC_Os05g27820, LOC_Os10g41692,
LOC_Os02g57460, LOC_Os05g22712, LOC_Os07g48596, LOC_Os10g42072, LOC_Os11g28650, LOC_Os06g39728, LOC_Os01g13130, LOC_Os03g06470, LOC_Os12g39930, LOC_Os08g15322, LOC_Os03g26784, LOC_Os02g10520, LOC_Os04g17010, LOC_Os04g56640, LOC_Os01g02890, LOC_Os09g31470, LOC_Os02g19700, LOC_Os10g21300, LOC_Os09g28530, LOC_Os01g14010, LOC_Os01g55690, LOC_Os06g36260, LOC_Os07g11310, LOC_Os05g25030, LOC_Os01g11250,
LOC_Os12g10590, LOC_Os04g46110, LOC_Os06g43860, LOC_Os06g21570, LOC_Os10g13950, LOC_Os03g41860, LOC_Os02g16600, LOC_Os02g30480, LOC_Os02g24628, LOC_Os06g09910, LOC_Os03g51640, LOC_Os04g16876, LOC_Os02g54590, LOC_Os09g02729, LOC_Os10g21356, LOC_Os05g05450, LOC_Os10g12080, LOC_Os04g02080, LOC_Os11g12620, LOC_Os07g37060, LOC_Os05g05820, LOC_Os11g33050, LOC_Os06g39700, LOC_Os03g01750, LOC_Os04g58490,
LOC_Os12g38770, LOC_Os02g24980, LOC_Os06g45900, LOC_Os10g30840, LOC_Os07g35510, LOC_Os03g59210, LOC_Os12g43930, LOC_Os03g47016, LOC_Os10g21250, LOC_Os03g17910, LOC_Os02g48470, LOC_Os01g58038, LOC_Os02g04610, LOC_Os08g33710, LOC_Os01g46410, LOC_Os08g01850, LOC_Os03g54970, LOC_Os08g10608, LOC_Os09g20990, LOC_Os10g12050, LOC_Os10g21214, LOC_Os01g48570, LOC_Os03g16700, LOC_Os04g24450, LOC_Os05g42120,
LOC_Os03g07250, LOC_Os02g24614, LOC_Os04g16728, LOC_Os09g02650, LOC_Os09g38010, LOC_Os11g31770, LOC_Os12g18070, LOC_Os08g04420, LOC_Os01g47470, LOC_Os10g42430, LOC_Os06g39704, LOC_Os01g68160, LOC_Os03g10800, LOC_Os12g33958, LOC_Os08g41680, LOC_Os08g15308, LOC_Os12g10600, LOC_Os03g36630, LOC_Os10g38216, LOC_Os06g14780, LOC_Os02g48690, LOC_Os01g71200, LOC_Os01g63990, LOC_Os03g08290, LOC_Os04g17640,
LOC_Os07g48510, LOC_Os06g15580, LOC_Os02g33680, LOC_Os05g22716, LOC_Os02g55290, LOC_Os10g21352, LOC_Os11g25480, LOC_Os06g41190, LOC_Os01g65080, LOC_Os05g23670, LOC_Os10g38272, LOC_Os05g03060, LOC_Os02g49760, LOC_Os10g32900, LOC_Os07g22496, LOC_Os07g44830, LOC_Os01g41050, LOC_Os02g01060, LOC_Os08g15276, LOC_Os04g47906, LOC_Os03g13840, LOC_Os10g17580, LOC_Os01g58680, LOC_Os08g40280, LOC_Os01g41010,
LOC_Os04g16824, LOC_Os10g21418, LOC_Os06g13070, LOC_Os01g19400, LOC_Os08g15266, LOC_Os03g29250, LOC_Os10g26410, LOC_Os12g39080, LOC_Os02g47120, LOC_Os07g34940, LOC_Os01g47110, LOC_Os02g26814, LOC_Os12g41950, LOC_Os01g19694, LOC_Os11g04760, LOC_Os03g58500, LOC_Os04g33030, LOC_Os03g36550, LOC_Os02g44080, LOC_Os05g42110, LOC_Os06g46410, LOC_Os02g56130, LOC_Os02g05710, LOC_Os07g25018, LOC_Os05g32760,
LOC_Os09g26970, LOC_Os03g05840, LOC_Os03g11300, LOC_Os08g15272, LOC_Os03g18640, LOC_Os03g04410, LOC_Os06g11010, LOC_Os01g29180, LOC_Os07g02500, LOC_Os08g21849, LOC_Os01g64370, LOC_Os07g25860, LOC_Os04g16736, LOC_Os02g24604, LOC_Os12g21850, LOC_Os10g21308, LOC_Os11g07020, LOC_Os03g47280, LOC_Os02g24576, LOC_Os12g39070, LOC_Os09g28380, LOC_Os01g52750, LOC_Os08g06550, LOC_Os09g19952, LOC_Os07g38110,
LOC_Os06g44870, LOC_Os04g32490, LOC_Os07g25004, LOC_Os06g39708, LOC_Os01g07630, LOC_Os02g58680, LOC_Os02g48600, LOC_Os04g58470, LOC_Os05g07270, LOC_Os12g18950, LOC_Os04g16854
